1032071.3 (emmamglass/PATHGENN): Ether lipid metabolism
Organism: Arcobacter thermotolerans D2610
3 reactions and 2 genes.
The model file names no subsystems; reactions are grouped by the subsystem or pathway that their identifiers have in BiGG, VMH, KEGG or MetaCyc, so a group may be only a fragment of its pathway.
Identifiers like acre:ACRYA_1079 are KEGG genes, often of other species, which seem to stand in for this genome's matching genes.

reaction | equation | compartment | EC | gene rule | PMID
Plasmanylcholine 2-acylhydrolase | 1-Radyl-2-acyl-sn-glycero-3-phosphocholine + H2O <-> Carboxylic acid + 1-Alkyl-sn-glycero-3-phosphocholine + H+ | cytosol | 3.1.1.4 | acre:ACRYA_1079 | -
Plasmenylethanolamine 2-acylhydrolase | Plasmenylethanolamine + H2O <-> 1-Alkenylglycerophosphoethanolamine + Carboxylic acid + H+ | cytosol | 3.1.1.4 | acre:ACRYA_1079 | -
R07385 | H2O + Plasmenylethanolamine <-> Aminoethanol + 2-Acyl-1-(1-alkenyl)-sn-glycero-3-phosphate + H+ | cytosol | 3.1.4.4 | gao:A2G06_02320 | -